Organism: Proteiniborus ethanoligenes. Proteins placed by automatic annotation (unreviewed entries).

Sub-pathway: D-glyceraldehyde 3-phosphate and acetaldehyde from 2-deoxy-alpha-D-ribose 1-phosphate
Step 2 of 2: deoxyribose-phosphate aldolase (EC 4.1.2.4). Genes: deoC (SAMN05660462_01680, A0A1H3PZF2)
  2-deoxy-D-ribose 5-phosphate = D-glyceraldehyde 3-phosphate + acetaldehyde [RHEA:12821]

Pathway: 2-deoxy-D-ribose 1-phosphate degradation (carbohydrate degradation) in Proteiniborus ethanoligenes.
